A KEGG organism pathway
Organism: Desulfovibrio ferrophilus (Prokaryotes > Bacteria > Thermodesulfobacteriota > Desulfovibrio)
Derived from the reference map by orthology, which does not show that the pathway is active here.

Genes
* DFE_r0001: 23S ribosomal RNA [K01980]
* DFE_r0002: 23S ribosomal RNA [K01980]
* DFE_r0003: 23S ribosomal RNA [K01980]
* DFE_r0004: 5S ribosomal RNA [K01985]
* DFE_r0005: 5S ribosomal RNA [K01985]
* DFE_r0006: 5S ribosomal RNA [K01985]
* rpsA (DFE_3187): 30S ribosomal protein S1 [K02945]
* rpsB (DFE_1900): 30S ribosomal protein S2 [K02967]
* DFE_0397: 30S ribosomal protein S3 [K02982]
* rpsD (DFE_0415): 30S ribosomal subunit protein S4 [K02986]
* rpsE (DFE_0408): 30S ribosomal protein S5 [K02988]
* DFE_1227: ribosomal protein S6 [K02990]
* rpsG (DFE_0387): 30S ribosomal protein S7 [K02992]
* rpsH (DFE_0405): 30S ribosomal protein S8 [K02994]
* DFE_1848: 30S ribosomal protein S9 [K02996]
* DFE_0390: 30S ribosomal protein S10 [K02946]
* rpsK (DFE_0414): 30s ribosomal protein s11 [K02948]
* DFE_0386: 30S ribosomal protein S12 [K02950]
* rpsM (DFE_0413): 30S ribosomal protein S13 [K02952]
* DFE_0404: 30S ribosomal protein S14 [K02954]
* rpsO (DFE_1197): 30S ribosomal protein S15 [K02956]
* DFE_2140: 30S ribosomal protein S16 [K02959]
* DFE_0400: 30S ribosomal protein S17 [K02961]
* DFE_1226: 30S ribosomal protein S18 [K02963]
* DFE_0395: 30S ribosomal protein S19 [K02965]
* rpsT (DFE_0897): 30S ribosomal protein S20 [K02968]
* rpsU (DFE_1061): 30S ribosomal protein S21 [K02970]
* rplA (DFE_0375): 50S ribosomal protein L1 [K02863]
* rplB (DFE_0394): 50S ribosomal protein L2 [K02886]
* DFE_0391: 50S ribosomal protein L3 [K02906]
* rplD (DFE_0392): 50S ribosomal protein L4 [K02926]
* DFE_0403: 50S ribosomal protein L5 [K02931]
* DFE_0406: 50S ribosomal protein L6 [K02933]
* DFE_1225: 50S ribosomal protein L9 [K02939]
* DFE_0376: 50S ribosomal protein L10 [K02864]
* DFE_0374: 50S ribosomal protein L11 [K02867]
* rplL (DFE_0377): 50S ribosomal protein L7/L12 [K02935]
* rplM (DFE_1847): 50S ribosomal protein L13 [K02871]
* rplN (DFE_0401): 50S ribosomal protein L14 [K02874]
* DFE_0410: 50S ribosomal protein L15 [K02876]
* rplP (DFE_0398): 50S ribosomal protein L16 [K02878]
* DFE_0417: 50S ribosomal protein L17 [K02879]
* DFE_0407: 50S ribosomal protein L18 [K02881]
* rplS (DFE_2136): 50S ribosomal protein L19 [K02884]
* DFE_2401: 50S ribosomal protein L20 [K02887]
* DFE_3240: 50S ribosomal protein L21 [K02888]
* rplV2 (DFE_0396): 50S ribosomal protein L22 [K02890]
* DFE_0393: 50S ribosomal protein L23 [K02892]
* rplX (DFE_0402): 50S ribosomal protein L24 [K02895]
* rplY (DFE_0722): 50S ribosomal protein L25 [K02897]
* rpmA (DFE_3241): 50S ribosomal protein L27 [K02899]
* DFE_2213: 50S ribosomal protein L28 [K02902]
* DFE_0399: 50S ribosomal protein L29 [K02904]
* DFE_0409: 50S ribosomal protein L30 [K02907]
* rpmE (DFE_0365): 50S ribosomal protein L31 [K02909]
* DFE_2215: 50S ribosomal protein L32 [K02911]
* rpmG (DFE_0371): 50S ribosomal protein L33 [K02913]
* DFE_2402: ribosomal protein L35 [K02916]

Name of this pathway: Ribosome - Desulfovibrio ferrophilus
KEGG pathway dfl03010
Class: Genetic Information Processing > Translation
